Pentose phosphate pathway in Lentzea albida

Class: Carbohydrate degradation. Proteins placed by automatic annotation (unreviewed entries).

Sub-pathway: D-glyceraldehyde 3-phosphate and beta-D-fructose 6-phosphate from D-ribose 5-phosphate and D-xylulose 5-phosphate (non-oxidative stage)
Step 2 of 3: transaldolase (EC 2.2.1.2). Genes: tal (SAMN04488000_10365, A0A1H9GC31), tal (SAMN04488000_13129, A0A1H9XB64)
  D-sedoheptulose 7-phosphate + D-glyceraldehyde 3-phosphate = D-erythrose 4-phosphate + beta-D-fructose 6-phosphate [RHEA:17053]

Sub-pathway: D-ribulose 5-phosphate from D-glucose 6-phosphate (oxidative stage)
Step 1 of 3: glucose-6-phosphate dehydrogenase (NADP(+)) (EC 1.1.1.49); glucose-6-phosphate dehydrogenase [NAD(P)(+)] (EC 1.1.1.363). Genes: zwf (SAMN04488000_10367, A0A1H9GD54)
  D-glucose 6-phosphate + NADP(+) = 6-phospho-D-glucono-1,5-lactone + NADPH + H(+) [RHEA:15841]
Step 2 of 3: 6-phosphogluconolactonase (EC 3.1.1.31). Genes: pgl (SAMN04488000_10369, A0A1H9GC67)
  6-phospho-D-glucono-1,5-lactone + H2O = 6-phospho-D-gluconate + H(+) [RHEA:12556]
Step 3 of 3: phosphogluconate dehydrogenase (NADP(+)-dependent, decarboxylating) (EC 1.1.1.44). Genes: SAMN04488000_10675 (A0A1H9LDP2)
  6-phospho-D-gluconate + NADP(+) = D-ribulose 5-phosphate + CO2 + NADPH [RHEA:10116]
